# RNA biosynthesis > RNA polymerase II-dependent transcription > transcription co-activation > TFIId complex > component HAF/TAF1

Organism: Gossypium hirsutum
Source: MapMan bin assignment (PLAZA 5.0)

Genes assigned to this bin (2):
- Gohir.A10G142200
- Gohir.D10G124300

Identifier: 15.3.4.2.2
Parent bin: RNA biosynthesis > RNA polymerase II-dependent transcription > transcription co-activation > TFIId complex
